MapMan bin: Vesicle trafficking > retrograde trafficking > Retromer-mediated protein recycling > Retromer complex > component VPS29
Species: Solanum lycopersicum
Database: MapMan bin assignment (MapMan store resource 539)
Identifier: 22.2.4.1.2
Parent bin: Vesicle trafficking > retrograde trafficking > Retromer-mediated protein recycling > Retromer complex

Genes assigned to this bin (1):
- LOC101249720 (vacuolar protein sorting-associated protein 29)
